Pathway: Fatty acid elongation - Saccoglossus kowalevskii (acorn worm)
KEGG pathway sko00062
Organism: Saccoglossus kowalevskii (acorn worm) (Eukaryotes > Animals > other Deuterostomes > Hemichordates)
The steps and any description are KEGG's general ones. This genome's genes are matched to them by orthology.
Class: Metabolism > Lipid metabolism

Fatty acid elongation in mitochondria (module M00085, complete in this genome):
1) Acyl-CoA + Acetyl-CoA => 3-Oxoacyl-CoA. Acyl-CoA + Acetyl-CoA <=> CoA + 3-Oxoacyl-CoA (R00391, EC 2.3.1.16). Catalysed by acetyl-CoA acyltransferase 2: 100367814.
2) 3-Oxoacyl-CoA <=> (3S)-3-Hydroxyacyl-CoA. (3S)-3-Hydroxyacyl-CoA + NAD+ <=> 3-Oxoacyl-CoA + NADH + H+ (R01778, EC 1.1.1.211, 1.1.1.35). Catalysed by 3-hydroxyacyl-CoA dehydrogenase: 100374558, 102802639; enoyl-CoA hydratase / long-chain 3-hydroxyacyl-CoA dehydrogenase: HADHA (100369576).
3) (3S)-3-Hydroxyacyl-CoA <=> trans-2,3-Dehydroacyl-CoA. (3S)-3-Hydroxyacyl-CoA <=> trans-2,3-Dehydroacyl-CoA + H2O (R02685, EC 4.2.1.17). Catalysed by enoyl-CoA hydratase: 100377615; enoyl-CoA hydratase / long-chain 3-hydroxyacyl-CoA dehydrogenase: HADHA.
4) trans-2,3-Dehydroacyl-CoA => Acyl-CoA. Acyl-CoA + NADP+ <=> trans-2,3-Dehydroacyl-CoA + NADPH + H+ (R07162, EC 1.3.1.38). Catalysed by mitochondrial enoyl-[acyl-carrier protein] reductase / trans-2-enoyl-CoA reductase: 100371192, 102803511.
5) From the substrate of step 1: Butanoyl-CoA + Acetyl-CoA => 3-Oxohexanoyl-CoA. Acetyl-CoA + Butanoyl-CoA <=> CoA + 3-Oxohexanoyl-CoA (R01177, EC 2.3.1.16). Catalysed by acetyl-CoA acyltransferase 2: 100367814.
6) 3-Oxohexanoyl-CoA <=> (S)-Hydroxyhexanoyl-CoA. (S)-Hydroxyhexanoyl-CoA + NAD+ <=> 3-Oxohexanoyl-CoA + NADH + H+ (R04748, EC 1.1.1.211, 1.1.1.35). Catalysed by 3-hydroxyacyl-CoA dehydrogenase: 100374558, 102802639; enoyl-CoA hydratase / long-chain 3-hydroxyacyl-CoA dehydrogenase: HADHA.
7) (S)-Hydroxyhexanoyl-CoA <=> trans-Hex-2-enoyl-CoA. (S)-Hydroxyhexanoyl-CoA <=> trans-Hex-2-enoyl-CoA + H2O (R04749, EC 4.2.1.17). Catalysed by enoyl-CoA hydratase: 100377615; enoyl-CoA hydratase / long-chain 3-hydroxyacyl-CoA dehydrogenase: HADHA.
8) trans-Hex-2-enoyl-CoA => Hexanoyl-CoA. trans-Hex-2-enoyl-CoA + NADPH + H+ <=> Hexanoyl-CoA + NADP+ (R06985, EC 1.3.1.38). Catalysed by mitochondrial enoyl-[acyl-carrier protein] reductase / trans-2-enoyl-CoA reductase: 100371192, 102803511.
9) Hexanoyl-CoA + Acetyl-CoA => 3-Oxooctanoyl-CoA. Hexanoyl-CoA + Acetyl-CoA <=> CoA + 3-Oxooctanoyl-CoA (R04747, EC 2.3.1.16). Catalysed by acetyl-CoA acyltransferase 2: 100367814.
10) 3-Oxooctanoyl-CoA <=> (S)-3-Hydroxyoctanoyl-CoA. (S)-3-Hydroxyoctanoyl-CoA + NAD+ <=> 3-Oxooctanoyl-CoA + NADH + H+ (R04745, EC 1.1.1.211, 1.1.1.35). Catalysed by 3-hydroxyacyl-CoA dehydrogenase: 100374558, 102802639; enoyl-CoA hydratase / long-chain 3-hydroxyacyl-CoA dehydrogenase: HADHA.
11) (S)-3-Hydroxyoctanoyl-CoA <=> trans-Oct-2-enoyl-CoA. (S)-3-Hydroxyoctanoyl-CoA <=> trans-Oct-2-enoyl-CoA + H2O (R04746, EC 4.2.1.17). Catalysed by enoyl-CoA hydratase: 100377615; enoyl-CoA hydratase / long-chain 3-hydroxyacyl-CoA dehydrogenase: HADHA.
12) trans-Oct-2-enoyl-CoA => Octanoyl-CoA. Octanoyl-CoA + NADP+ <=> trans-Oct-2-enoyl-CoA + NADPH + H+ (R03776, EC 1.3.1.38). Catalysed by mitochondrial enoyl-[acyl-carrier protein] reductase / trans-2-enoyl-CoA reductase: 100371192, 102803511.
13) Octanoyl-CoA + Acetyl-CoA => 3-Oxodecanoyl-CoA. Octanoyl-CoA + Acetyl-CoA <=> CoA + 3-Oxodecanoyl-CoA (R03778, EC 2.3.1.16). Catalysed by acetyl-CoA acyltransferase 2: 100367814.
14) 3-Oxodecanoyl-CoA <=> (S)-Hydroxydecanoyl-CoA. (S)-Hydroxydecanoyl-CoA + NAD+ <=> 3-Oxodecanoyl-CoA + NADH + H+ (R04743, EC 1.1.1.211, 1.1.1.35). Catalysed by 3-hydroxyacyl-CoA dehydrogenase: 100374558, 102802639; enoyl-CoA hydratase / long-chain 3-hydroxyacyl-CoA dehydrogenase: HADHA.
15) (S)-Hydroxydecanoyl-CoA <=> trans-Dec-2-enoyl-CoA. (S)-Hydroxydecanoyl-CoA <=> trans-Dec-2-enoyl-CoA + H2O (R04744, EC 4.2.1.17). Catalysed by enoyl-CoA hydratase: 100377615; enoyl-CoA hydratase / long-chain 3-hydroxyacyl-CoA dehydrogenase: HADHA.
16) trans-Dec-2-enoyl-CoA => Decanoyl-CoA. Decanoyl-CoA + NADP+ <=> trans-Dec-2-enoyl-CoA + NADPH + H+ (R04753, EC 1.3.1.38). Catalysed by mitochondrial enoyl-[acyl-carrier protein] reductase / trans-2-enoyl-CoA reductase: 100371192, 102803511.
17) Decanoyl-CoA + Acetyl-CoA => 3-Oxododecanoyl-CoA. Decanoyl-CoA + Acetyl-CoA <=> CoA + 3-Oxododecanoyl-CoA (R04742, EC 2.3.1.16). Catalysed by acetyl-CoA acyltransferase 2: 100367814.
18) 3-Oxododecanoyl-CoA <=> (S)-3-Hydroxydodecanoyl-CoA. (S)-3-Hydroxydodecanoyl-CoA + NAD+ <=> 3-Oxododecanoyl-CoA + NADH + H+ (R04741, EC 1.1.1.211, 1.1.1.35). Catalysed by 3-hydroxyacyl-CoA dehydrogenase: 100374558, 102802639; enoyl-CoA hydratase / long-chain 3-hydroxyacyl-CoA dehydrogenase: HADHA.
19) (S)-3-Hydroxydodecanoyl-CoA <=> 2-trans-Dodecenoyl-CoA. (S)-3-Hydroxydodecanoyl-CoA <=> 2-trans-Dodecenoyl-CoA + H2O (R04170, EC 4.2.1.17). Catalysed by enoyl-CoA hydratase: 100377615; enoyl-CoA hydratase / long-chain 3-hydroxyacyl-CoA dehydrogenase: HADHA.
20) 2-trans-Dodecenoyl-CoA => Lauroyl-CoA. Lauroyl-CoA + NADP+ <=> 2-trans-Dodecenoyl-CoA + NADPH + H+ (R03856, EC 1.3.1.38). Catalysed by mitochondrial enoyl-[acyl-carrier protein] reductase / trans-2-enoyl-CoA reductase: 100371192, 102803511.
21) Lauroyl-CoA + Acetyl-CoA => 3-Oxotetradecanoyl-CoA. Lauroyl-CoA + Acetyl-CoA <=> CoA + 3-Oxotetradecanoyl-CoA (R03858, EC 2.3.1.16). Catalysed by acetyl-CoA acyltransferase 2: 100367814.
22) 3-Oxotetradecanoyl-CoA <=> (S)-3-Hydroxytetradecanoyl-CoA. (S)-3-Hydroxytetradecanoyl-CoA + NAD+ <=> 3-Oxotetradecanoyl-CoA + NADH (R04739, EC 1.1.1.211, 1.1.1.35). Catalysed by 3-hydroxyacyl-CoA dehydrogenase: 100374558, 102802639; enoyl-CoA hydratase / long-chain 3-hydroxyacyl-CoA dehydrogenase: HADHA.
23) (S)-3-Hydroxytetradecanoyl-CoA <=> trans-Tetradec-2-enoyl-CoA. (S)-3-Hydroxytetradecanoyl-CoA <=> trans-Tetradec-2-enoyl-CoA + H2O (R04740, EC 4.2.1.17). Catalysed by enoyl-CoA hydratase: 100377615; enoyl-CoA hydratase / long-chain 3-hydroxyacyl-CoA dehydrogenase: HADHA.
24) trans-Tetradec-2-enoyl-CoA => Tetradecanoyl-CoA. Tetradecanoyl-CoA + NADP+ <=> trans-Tetradec-2-enoyl-CoA + NADPH + H+ (R03989, EC 1.3.1.38). Catalysed by mitochondrial enoyl-[acyl-carrier protein] reductase / trans-2-enoyl-CoA reductase: 100371192, 102803511.
25) Tetradecanoyl-CoA + Acetyl-CoA => 3-Oxopalmitoyl-CoA. Tetradecanoyl-CoA + Acetyl-CoA <=> CoA + 3-Oxopalmitoyl-CoA (R03991, EC 2.3.1.16). Catalysed by acetyl-CoA acyltransferase 2: 100367814.
26) 3-Oxopalmitoyl-CoA <=> (S)-3-Hydroxyhexadecanoyl-CoA. (S)-3-Hydroxyhexadecanoyl-CoA + NAD+ <=> 3-Oxopalmitoyl-CoA + NADH + H+ (R04737, EC 1.1.1.211, 1.1.1.35). Catalysed by 3-hydroxyacyl-CoA dehydrogenase: 100374558, 102802639; enoyl-CoA hydratase / long-chain 3-hydroxyacyl-CoA dehydrogenase: HADHA.
27) (S)-3-Hydroxyhexadecanoyl-CoA <=> trans-Hexadec-2-enoyl-CoA. (S)-3-Hydroxyhexadecanoyl-CoA <=> trans-Hexadec-2-enoyl-CoA + H2O (R04738, EC 4.2.1.17). Catalysed by enoyl-CoA hydratase: 100377615; enoyl-CoA hydratase / long-chain 3-hydroxyacyl-CoA dehydrogenase: HADHA.
28) trans-Hexadec-2-enoyl-CoA => Palmitoyl-CoA. Palmitoyl-CoA + NADP+ <=> trans-Hexadec-2-enoyl-CoA + NADPH + H+ (R01278, EC 1.3.1.38). Catalysed by mitochondrial enoyl-[acyl-carrier protein] reductase / trans-2-enoyl-CoA reductase: 100371192, 102803511.

Further reactions:
- Palmitoyl-CoA => Hexadecanoic acid. Palmitoyl-CoA + H2O <=> CoA + Hexadecanoic acid (R01274, EC 3.1.2.2, 3.1.2.22). Catalysed by acyl-coenzyme A thioesterase 1/2/4: 100372423, 100372724; palmitoyl-protein thioesterase: 100374568, 102803818; acyl-coenzyme A thioesterase 7: 100369260, 100369403.
- Malonyl-CoA + Very-long-chain acyl-CoA => Very-long-chain 3-oxoacyl-CoA. Very-long-chain acyl-CoA + Malonyl-CoA <=> Very-long-chain 3-oxoacyl-CoA + CO2 + CoA (R10825, EC 2.3.1.199). Catalysed by elongation of very long chain fatty acids protein 6: 100367727, 100372396, 100372544, 100374419, 100375348, 100375448, 100375500, 100375598, 102807262; elongation of very long chain fatty acids protein 5: 100367881; elongation of very long chain fatty acids protein 4: 100373013, 100375515, 100377822; elongation of very long chain fatty acids protein 7: 100372590.
- Very-long-chain 3-oxoacyl-CoA => Very-long-chain (3R)-3-hydroxyacyl-CoA. Very-long-chain (3R)-3-hydroxyacyl-CoA + NADP+ <=> Very-long-chain 3-oxoacyl-CoA + NADPH + H+ (R10826, EC 1.1.1.330). Catalysed by 17beta-estradiol 17-dehydrogenase / very-long-chain 3-oxoacyl-CoA reductase: 100371403, 100371561, 100371713, 102803489, 102803605, 102803997.
- Very-long-chain (3R)-3-hydroxyacyl-CoA => Very-long-chain trans-2,3-dehydroacyl-CoA. Very-long-chain (3R)-3-hydroxyacyl-CoA <=> Very-long-chain trans-2,3-dehydroacyl-CoA + H2O (R10827, EC 4.2.1.134). Catalysed by very-long-chain (3R)-3-hydroxyacyl-CoA dehydratase: 100370601, 100376136.
- Very-long-chain trans-2,3-dehydroacyl-CoA => Long-chain acyl-CoA. Very-long-chain acyl-CoA + NADP+ <=> Very-long-chain trans-2,3-dehydroacyl-CoA + NADPH + H+ (R10828, EC 1.3.1.93). Catalysed by very-long-chain enoyl-CoA reductase: 100372208.
- Long-chain acyl-CoA => Long-chain fatty acid. Long-chain acyl-CoA + H2O <=> Long-chain fatty acid + CoA (R09450, EC 3.1.2.2). Catalysed by acyl-coenzyme A thioesterase 1/2/4: 100372423, 100372724; acyl-coenzyme A thioesterase THEM4: 102808799; acyl-coenzyme A thioesterase 7: 100369260, 100369403.

Modules complete in this genome:
- Fatty acid elongation in endoplasmic reticulum (M00415)
- Fatty acid elongation in mitochondria (M00085)
